Menaquinone biosynthesis in Hoeflea marina

Class: Quinol/quinone metabolism. Proteins placed by automatic annotation (unreviewed entries).

Sub-pathway: menaquinol from 1,4-dihydroxy-2-naphthoate
Step 2 of 2: demethylmenaquinone methyltransferase (EC 2.1.1.163); 2-methoxy-6-polyprenyl-1,4-benzoquinol methylase (EC 2.1.1.201). Genes: ubiE (DFR52_103342, A0A317PJF0)
  a 2-demethylmenaquinol + S-adenosyl-L-methionine = a menaquinol + S-adenosyl-L-homocysteine + H(+) [RHEA:42640]
  a 2-methoxy-6-(all-trans-polyprenyl)benzene-1,4-diol + S-adenosyl-L-methionine = a 5-methoxy-2-methyl-3-(all-trans-polyprenyl)benzene-1,4-diol + S-adenosyl-L-homocysteine + H(+) [RHEA:28286]
